A KEGG organism pathway
Organism: Agromyces aureus (Prokaryotes > Bacteria > Actinomycetota > Agromyces)
Genes are placed on KEGG's reference pathway by orthology. The organism may not use every step.

[Reaction sequence 1 (genes listed for only part of it)]
Step 1: Decaprenol phosphate + UDP-N-acetyl-D-glucosamine => GlcNAc-pyrophosphoryldecaprenol. Reaction R12075. No gene is listed for this step.
Step 2: GlcNAc-pyrophosphoryldecaprenol + dTDP-L-rhamnose => Rhamnosyl-N-acetyl-glucosaminyl-decaprenyl diphosphate. Reaction R12077. No gene is listed for this step.
Step 3: Rhamnosyl-N-acetyl-glucosaminyl-decaprenyl diphosphate + UDP-alpha-D-galactofuranose => Glycolipid 3. UDP-alpha-D-galactofuranose + Rhamnosyl-N-acetyl-glucosaminyl-decaprenyl diphosphate <=> UDP + Glycolipid 3 (R12078, EC 2.4.1.287). Catalysed by rhamnopyranosyl-N-acetylglucosaminyl-diphospho-decaprenol beta-1,3/1,4-galactofuranosyltransferase: ATC03_14245.
Step 4: Glycolipid 3 => Glycolipid 4. UDP-alpha-D-galactofuranose + Glycolipid 3 <=> UDP + Glycolipid 4 (R12079, EC 2.4.1.287). Catalysed by rhamnopyranosyl-N-acetylglucosaminyl-diphospho-decaprenol beta-1,3/1,4-galactofuranosyltransferase: ATC03_14245.
Step 5: Glycolipid 4 => Glycolipid 5. UDP-alpha-D-galactofuranose + Glycolipid 4 <=> UDP + Glycolipid 5 (R12080, EC 2.4.1.288). Catalysed by galactofuranosylgalactofuranosylrhamnosyl-N-acetylglucosaminyl-diphospho-decaprenol beta-1,5/1,6-galactofuranosyltransferase: ATC03_14130.

This pathway is Arabinogalactan biosynthesis - Mycobacterium - Agromyces aureus.
KEGG pathway agy00572
Class: Metabolism > Glycan biosynthesis and metabolism
